A KEGG organism pathway
Organism: Wenyingzhuangia fucanilytica (Prokaryotes > Bacteria > Bacteroidota > Wenyingzhuangia)
Genes are placed on KEGG's reference pathway by orthology. The organism may not use every step.

Reactions:
- Cyclohexane-1-carboxylate => trans-4-Hydroxycyclohexanecarboxylate. Cyclohexane-1-carboxylate + 2 Reduced ferredoxin + Oxygen + 2 H+ <=> trans-4-Hydroxycyclohexanecarboxylate + 2 Oxidized ferredoxin + H2O (R13327, EC 1.14.15.40). Catalysed by 3-phenylpropionate/trans-cinnamate dioxygenase ferredoxin reductase component: AXE80_13405; ferredoxin, 2Fe-2S: AXE80_13410.
- 3-Oxoadipyl-CoA => Succinyl-CoA + Acetyl-CoA. Succinyl-CoA + Acetyl-CoA <=> CoA + 3-Oxoadipyl-CoA (R00829, EC 2.3.1.16). Catalysed by acetyl-CoA acyltransferase: AXE80_06560.
- 3-Hydroxypimeloyl-CoA => 3-Oxopimeloyl-CoA. 3-Hydroxypimeloyl-CoA + NAD+ <=> 3-Oxopimeloyl-CoA + NADH + H+ (R05305, EC 1.1.1.35). Catalysed by 3-hydroxyacyl-CoA dehydrogenase: AXE80_06565.
- 3-Oxopimeloyl-CoA => Glutaryl-CoA. 3-Oxopimeloyl-CoA + CoA <=> Glutaryl-CoA + Acetyl-CoA (R05586, EC 2.3.1.16). Catalysed by acetyl-CoA acyltransferase: AXE80_06560.
- Acetoacetyl-CoA => Acetyl-CoA. 2 Acetyl-CoA <=> CoA + Acetoacetyl-CoA (R00238, EC 2.3.1.16, 2.3.1.9). Catalysed by acetyl-CoA C-acetyltransferase: AXE80_11910; acetyl-CoA acyltransferase: AXE80_06560.

The pathway described above: Benzoate degradation - Wenyingzhuangia fucanilytica
KEGG pathway wfu00362
Class: Metabolism > Xenobiotics biodegradation and metabolism
